Pathway: Virion - Rotavirus - Rissa tridactyla (black-legged kittiwake)
KEGG pathway rtd03271
Organism: Rissa tridactyla (black-legged kittiwake) (Eukaryotes > Animals > Birds > other Neoaves)
Derived from the reference map by orthology, which does not show that the pathway is active here.
Class: Genetic Information Processing > Information processing in viruses

[Genes]
* ITGB1 (128904760): integrin beta-1 isoform X1 [K05719]
* ITGA2 (128903131): integrin alpha-2 [K06481]
